Organism: Oryza sativa Kitaake
Source: MapMan bin assignment (PLAZA 5.0)

U11 small nuclear ribonucleoprotein particle (3):
OsKitaake09g162900, OsKitaake04g086300, OsKitaake01g088900

Small nuclear ribonucleoprotein particle (4):
OsKitaake03g163800, OsKitaake09g188800, OsKitaake04g297500, OsKitaake01g105400

Factor (1):
OsKitaake02g208200

Factor (1):
OsKitaake02g004300

MapMan bin: RNA processing > pre-mRNA splicing > U12-type-intron-specific minor spliceosome
Identifier: 16.2.4
Parent bin: RNA processing > pre-mRNA splicing
Child terms with annotated genes: RNA processing > pre-mRNA splicing > U12-type-intron-specific minor spliceosome > U11 small nuclear ribonucleoprotein particle (snRNP) (3); RNA processing > pre-mRNA splicing > U12-type-intron-specific minor spliceosome > U11/U12 small nuclear ribonucleoprotein particle (snRNP) (4); RNA processing > pre-mRNA splicing > U12-type-intron-specific minor spliceosome > splicing factor (RGH3) (1); RNA processing > pre-mRNA splicing > U12-type-intron-specific minor spliceosome > splicing factor (RBM48) (1)
